Pantothenate/CoA biosynthesis in Thalassovita gelatinovora NEB572

Genome GCF_012295595.1 (Alphaproteobacteria); 7 of 13 orthologous groups present.

- PanB, Ketopantoate hydroxymethyltransferase (COG0413; EC 2.1.2.11): HFZ77_RS01200 (WP_058261597.1, 269 aa)
- PanE, Ketopantoate reductase (COG1893; EC 1.1.1.169): HFZ77_RS09635 (WP_168370972.1, 321 aa), HFZ77_RS15455 (WP_058260847.1, 298 aa)
- GadA, Aspartate 1-decarboxylase (COG0076; EC 4.1.1.11): HFZ77_RS08905 (WP_058262977.1, 471 aa)
- PanC, Pantothenate synthetase (pantoate--beta-alanine ligase, AMP-forming) (COG0414; EC 6.3.2.1): HFZ77_RS01205 (WP_058261598.1, 282 aa)
- CoaBC, Phosphopantothenoylcysteine synthetase (COG0452; EC 4.1.1.36;EC 6.3.2.5): HFZ77_RS08595 (WP_058262922.1, 399 aa)
- CoaD, Phosphopantetheine adenylyltransferase (COG0669; EC 2.7.7.3): HFZ77_RS02000 (WP_058260997.1, 164 aa)
- CoaE, Dephospho-CoA kinase (COG0237; EC 2.7.1.24): HFZ77_RS11510 (WP_175473918.1, 197 aa)
Not found in this genome: PanD (COG0853), aPPS (COG1701), CoaA (COG1072), PanK (COG5146), PoK (COG1829), CAB4 (COG1019)
